# Autophagy - other - Antrostomus carolinensis (chuck-will's-widow)
KEGG pathway acar04136
Organism: Antrostomus carolinensis (chuck-will's-widow) (Eukaryotes > Animals > Birds > other Neoaves)
Projected from a reference pathway through KEGG orthologs, so not all of it need apply to this organism.
Only part of this genome's gene assignments is listed here.
Class: Cellular Processes > Transport and catabolism

Autophagy is a degradative pathway for the removal of cytoplasmic materials in eukaryotic cells, and is characterized by the formation of a double-membrane structure called the autophagosome, either in a housekeeping capacity or during stress and senescence. The process of autophagy could be divided into several stages: induction, vesicle nucleation, elongation and closure, and fusion and digestion. Most essential autophagic machineries are conserved throughout eukaryotes (see map04140 for animals and map04138 for fungi). This map is for other eukaryotes including plants and protists, where autophagy related genes (ATGs) play similar roles in the life cycle. However, autophagy has been relatively less studied in lower eukaryotes.

## Interactions and regulation (reference wiring, genes placed by orthology)
* Key: -> activation, -| inhibition, => induced expression, =| repressed expression, --- binding, -+- dissociation, ..> indirect effect, -/- lost interaction, ... state change.
* RPTOR --- MTOR
* MTOR --- MLST8
* the complex of RPTOR + MTOR + MLST8 -| the complex of ULK2 + ATG13 + ATG101 (phosphorylation)
* the complex of RPTOR + MTOR + MLST8 -> IGBP1
* IGBP1 -> 104519089 [PPP2C]/104519267 [PPP2C]
* 104519089 [PPP2C]/104519267 [PPP2C] -| the complex of ULK2 + ATG13 + ATG101 (dephosphorylation)
* ULK2 -> ATG13
* ATG13 --- ATG101
* PIK3C3 -> 1-Phosphatidyl-D-myo-inositol (phosphorylation)
* ATG16L1 --- ATG5
* the complex of ATG16L1 + ATG5 -> GABARAPL2/104525553 [GABARAP] (indirect effect)
* the complex of ATG16L1 + ATG5 -> ATG3
* ATG3 -> GABARAPL2/104525553 [GABARAP]
* ATG4C/ATG4A -> GABARAPL2/104525553 [GABARAP]
* ATG4C/ATG4A -| the complex of GABARAPL2/104525553 [GABARAP] + Phosphatidylethanolamine
* ATG7 -> GABARAPL2/104525553 [GABARAP]

## Genes
* PIK3C3 (104531728): phosphatidylinositol 3-kinase [K00914; EC 2.7.1.137]
* 104519089: serine/threonine-protein phosphatase 2A catalytic subunit beta isoform [K04382; EC 3.1.3.16]
* 104519267: serine/threonine-protein phosphatase 2A catalytic subunit alpha isoform [K04382; EC 3.1.3.16]
* MTOR (104522310): serine/threonine-protein kinase mTOR [K07203; EC 2.7.11.1]
* RPTOR (104521352): regulatory associated protein of mTOR [K07204]
* MLST8 (104526560): target of rapamycin complex subunit LST8 [K08266]
* ULK2 (104530067): serine/threonine-protein kinase ULK2 [K08269; EC 2.7.11.1]
* ATG13 (104525989): autophagy-related protein 13 [K08331]
* PIK3R4 (104522358): phosphoinositide-3-kinase, regulatory subunit 4 [K08333; EC 2.7.11.1]
* BECN1 (104519005): beclin [K08334]
* ATG7 (104518657): ubiquitin-like modifier-activating enzyme ATG7 [K08337]
* ATG5 (104520540): autophagy-related protein 5 [K08339]
* 104525553: GABA(A) receptor-associated protein [K08341]
* GABARAPL2 (104528813): GABA(A) receptor-associated protein [K08341]
* ATG4C (104521617): cysteine protease ATG4 [K08342; EC 3.4.22.-]
* ATG4A (104529134): cysteine protease ATG4 [K08342; EC 3.4.22.-]
* ATG3 (104521855): ubiquitin-like-conjugating enzyme ATG3 [K08343]
* IGBP1 (104529706): immunoglobulin-binding protein 1 [K17606]
* ATG10 (104519193): ubiquitin-like-conjugating enzyme ATG10 [K17888]
* ATG16L1 (104528374): autophagy-related protein 16-1 [K17890]
* ATG2B (104524635): autophagy-related protein 2 [K17906]
* ATG9A (104518609): autophagy-related protein 9 [K17907]
* WIPI2 (104518636): autophagy-related protein 18 [K17908]
* WIPI1 (104527935): autophagy-related protein 18 [K17908]
* ATG101 (104518015): autophagy-related protein 101 [K19730]
